Amino acid metabolism > degradation > branched-chain amino acid > valine
Daucus carota, MapMan bin assignment (PLAZA 5.0)

Identifier: 4.2.7.6
Parent bin: Amino acid metabolism > degradation > branched-chain amino acid
Child terms with annotated genes: Amino acid metabolism > degradation > branched-chain amino acid > valine > 3-hydroxyisobutyrate dehydrogenase (1); Amino acid metabolism > degradation > branched-chain amino acid > valine > methylmalonate-semialdehyde dehydrogenase (3)

Amino acid metabolism > degradation > branched-chain amino acid > valine > 3-hydroxyisobutyrate dehydrogenase (1):
DCAR_007835

Amino acid metabolism > degradation > branched-chain amino acid > valine > methylmalonate-semialdehyde dehydrogenase (3):
- DCAR_001847
- DCAR_003441
- DCAR_021901
